# Nucleotide metabolism > purines > catabolism > 5'-nucleotidase

Organism: Marchantia polymorpha
Source: MapMan bin assignment (PLAZA 5.0)

Genes assigned to this bin (1):
- Mapoly0091s0018

Identifier: 6.1.5.1
Parent bin: Nucleotide metabolism > purines > catabolism
